Organism: Endobacter medicaginis. Proteins placed by automatic annotation (unreviewed entries).

Member: thymidylate synthase (FAD) (EC 2.1.1.148). Genes: thyX (FHR90_000982, A0A839UXT1)
  dUMP + (6R)-5,10-methylene-5,6,7,8-tetrahydrofolate + NADPH + H(+) = dTMP + (6S)-5,6,7,8-tetrahydrofolate + NADP(+) [RHEA:29043]

Pathway: dTTP biosynthesis (pyrimidine metabolism) in Endobacter medicaginis.
